Organism: Pseudolabrys sp. FHR47, genome GCF_005153485.1 (Alphaproteobacteria); 3 of 24 orthologous groups of one pathway present.

- CysG, Uroporphyrinogen-III C-methyltransferase (COG0007; EC 2.1.1.107): E8Q40_RS18885 (WP_246662917.1, 488 aa), E8Q40_RS19570 (WP_246662932.1, 482 aa)
- CobT2, Cobalamin biosynthesis cobaltochelatase CobT subunit (COG4547; EC 6.6.1.2): E8Q40_RS02495 (WP_137042902.1, 634 aa)
- PduO, Cob(II)alamin adenosyltransferase (COG2096; EC 2.5.1.17): E8Q40_RS04755 (WP_137043305.1, 190 aa)
Not found in this genome: CobF (COG2243), CobJ (COG1010), CobM (COG2875), CobK (COG2099), CobL (COG2241), CobL (COG2242), CobH (COG2082), CobB (COG1797), CobN (COG1429), BtuR (COG2109), CobQ (COG1492), CbiB (COG1270), CobY (COG2266), CobU (COG2087), CobS (COG0368), CbiK (COG4822), SirB (COG2138), CbiG (COG2073), CbiD (COG1903), CobT (COG2038), CbiZ (COG1865)

Pathway or system: Cobalamine/B12 biosynthesis.
